Acetoin degradation in Nocardioides immobilis

Class: Ketone degradation. Proteins placed by automatic annotation (unreviewed entries).

Other members. Genes: D0Z08_12780 (A0A417Y237)
